Organism: Oryzias sinensis. Proteins placed by automatic annotation (unreviewed entries).

Member: aldose 1-epimerase (EC 5.1.3.3). Genes: ENSOSIG00000009988.1 (A0A8C7XTM7)
  alpha-D-glucose = beta-D-glucose [RHEA:10264]
  alpha-D-galactose = beta-D-galactose [RHEA:28675]
Member: hexokinase (EC 2.7.1.1); glucokinase (EC 2.7.1.2). Genes: ENSOSIG00000011348.1 (A0A8C7Y4D5), ENSOSIG00000014097.1 (A0A8C7YG39), HK1 (A0A8C7YN45), ENSOSIG00000023166.1 (A0A8C8E427)
  D-glucose + ATP = D-glucose 6-phosphate + ADP + H(+) [RHEA:17825]
  a D-hexose + ATP = a D-hexose 6-phosphate + ADP + H(+) [RHEA:22740]
Member: hexokinase (EC 2.7.1.1); glucokinase (EC 2.7.1.2). Genes: HK1 (A0A8C7YNJ2), ENSOSIG00000023166.1 (A0A8C7ZYC7)
  D-glucose + ATP = D-glucose 6-phosphate + ADP + H(+) [RHEA:17825]
  a D-hexose + ATP = a D-hexose 6-phosphate + ADP + H(+) [RHEA:22740]
  D-fructose + ATP = D-fructose 6-phosphate + ADP + H(+) [RHEA:16125]
Member: hexokinase (EC 2.7.1.1); glucokinase (EC 2.7.1.2). Genes: ENSOSIG00000023011.1 (A0A8C7ZV52)
  D-glucose + ATP = D-glucose 6-phosphate + ADP + H(+) [RHEA:17825]
  a D-hexose + ATP = a D-hexose 6-phosphate + ADP + H(+) [RHEA:22740]
  D-fructose + ATP = D-fructose 6-phosphate + ADP + H(+) [RHEA:16125]
  D-mannose + ATP = D-mannose 6-phosphate + ADP + H(+) [RHEA:11028]

Pathway: hexose metabolism (carbohydrate metabolism) in Oryzias sinensis.
